Regulon: MDP0000262710 targets
Species: Malus domestica
Database: PlantRegMap
Method: promoter scan with the factor's binding motif, no further support

Genes with the motif in their promoter (918):
MDP0000346522, MDP0000343311, MDP0000168307, MDP0000568871, MDP0000321030, MDP0000139303, MDP0000282906, MDP0000161375, MDP0000147419, MDP0000863730, MDP0000527962, MDP0000459378, MDP0000651396, MDP0000284896, MDP0000314156, MDP0000208081, MDP0000804895, MDP0000312752, MDP0000255700, MDP0000218344, MDP0000303401, MDP0000187774, MDP0000267827, MDP0000290212, MDP0000130635,
MDP0000275260, MDP0000396445, MDP0000274560, MDP0000150079, MDP0000318824, MDP0000259323, MDP0000300496, MDP0000143570, MDP0000559532, MDP0000317557, MDP0000132078, MDP0000208806, MDP0000305034, MDP0000204143, MDP0000274362, MDP0000195583, MDP0000267648, MDP0000302445, MDP0000372847, MDP0000150492, MDP0000486646, MDP0000818115, MDP0000320647, MDP0000166990, MDP0000203818,
MDP0000151481, MDP0000197509, MDP0000265516, MDP0000318900, MDP0000543964, MDP0000438948, MDP0000169885, MDP0000278575, MDP0000519168, MDP0000296528, MDP0000901134, MDP0000166028, MDP0000842264, MDP0000675875, MDP0000185594, MDP0000131531, MDP0000182253, MDP0000655948, MDP0000719559, MDP0000291200, MDP0000075705, MDP0000856286, MDP0000149617, MDP0000928643, MDP0000215587,
MDP0000295851, MDP0000336432, MDP0000722904, MDP0000399562, MDP0000300101, MDP0000165446, MDP0000500248, MDP0000158374, MDP0000883315, MDP0000362177, MDP0000201095, MDP0000149850, MDP0000183172, MDP0000245994, MDP0000092936, MDP0000746063, MDP0000734768, MDP0000152049, MDP0000552890, MDP0000454269, MDP0000145787, MDP0000214489, MDP0000271854, MDP0000194507, MDP0000214177,
MDP0000312936, MDP0000645356, MDP0000543544, MDP0000181273, MDP0000257668, MDP0000275926, MDP0000193159, MDP0000319369, MDP0000334945, MDP0000130760, MDP0000262721, MDP0000269506, MDP0000218464, MDP0000290810, MDP0000300315, MDP0000820365, MDP0000203531, MDP0000271579, MDP0000132930, MDP0000346260, MDP0000242150, MDP0000167870, MDP0000201822, MDP0000213481, MDP0000130529,
MDP0000265024, MDP0000201215, MDP0000251298, MDP0000432904, MDP0000458351, MDP0000118943, MDP0000301909, MDP0000347859, MDP0000291802, MDP0000910137, MDP0000311088, MDP0000195904, MDP0000229620, MDP0000293637, MDP0000519783, MDP0000327043, MDP0000240040, MDP0000942502, MDP0000940692, MDP0000202473, MDP0000143678, MDP0000231348, MDP0000445373, MDP0000512470, MDP0000716321,
MDP0000179750, MDP0000206092, MDP0000162514, MDP0000924199, MDP0000319067, MDP0000179145, MDP0000314866, MDP0000196725, MDP0000180347, MDP0000260400, MDP0000269261, MDP0000297521, MDP0000344502, MDP0000206269, MDP0000161239, MDP0000288215, MDP0000295660, MDP0000201472, MDP0000046158, MDP0000657082, MDP0000362214, MDP0000157081, MDP0000943161, MDP0000313267, MDP0000213910,
MDP0000021772, MDP0000390437, MDP0000398470, MDP0000218246, MDP0000150006, MDP0000295137, MDP0000146745, MDP0000155540, MDP0000608720, MDP0000728083, MDP0000469526, MDP0000125238, MDP0000180849, MDP0000164000, MDP0000779747, MDP0000272650, MDP0000142599, MDP0000919221, MDP0000256388, MDP0000293516, MDP0000631883, MDP0000752365, MDP0000262720, MDP0000152754, MDP0000276802,
MDP0000276506, MDP0000133510, MDP0000239152, MDP0000286587, MDP0000528081, MDP0000143962, MDP0000149686, MDP0000146698, MDP0000833042, MDP0000298748, MDP0000824406, MDP0000881951, MDP0000597190, MDP0000560970, MDP0000831487, MDP0000163138, MDP0000162891, MDP0000617309, MDP0000231246, MDP0000124969, MDP0000662303, MDP0000186447, MDP0000694943, MDP0000296681, MDP0000273905,
MDP0000160207, MDP0000350697, MDP0000242596, MDP0000268175, MDP0000097759, MDP0000262472, MDP0000137321, MDP0000775949, MDP0000124719, MDP0000663901, MDP0000941301, MDP0000871011, MDP0000194053, MDP0000152133, MDP0000250026, MDP0000309772, MDP0000620990, MDP0000530306, MDP0000138792, MDP0000417799, MDP0000217005, MDP0000302836, MDP0000285038, MDP0000298729, MDP0000140521,
MDP0000316017, MDP0000167845, MDP0000571945, MDP0000293881, MDP0000321847, MDP0000170524, MDP0000213694, MDP0000250629, MDP0000838018, MDP0000274866, MDP0000187590, MDP0000289854, MDP0000152903, MDP0000231677, MDP0000304632, MDP0000278697, MDP0000261822, MDP0000125463, MDP0000266073, MDP0000210537, MDP0000589518, MDP0000243194, MDP0000261979, MDP0000261512, MDP0000500215,
MDP0000174748, MDP0000172651, MDP0000182660, MDP0000152817, MDP0000524893, MDP0000248017, MDP0000859563, MDP0000143143, MDP0000786165, MDP0000289556, MDP0000654260, MDP0000546392, MDP0000025413, MDP0000186131, MDP0000555457, MDP0000427366, MDP0000175599, MDP0000261327, MDP0000261591, MDP0000226879, MDP0000160757, MDP0000302980, MDP0000819132, MDP0000313741, MDP0000657441,
MDP0000430870, MDP0000302704, MDP0000623220, MDP0000630796, MDP0000320600, MDP0000872167, MDP0000258167, MDP0000319636, MDP0000291205, MDP0000294563, MDP0000164913, MDP0000747760, MDP0000225793, MDP0000221561, MDP0000153738, MDP0000143554, MDP0000258431, MDP0000136254, MDP0000207309, MDP0000681158, MDP0000223670, MDP0000174580, MDP0000176426, MDP0000223771, MDP0000311185,
MDP0000327175, MDP0000310561, MDP0000205026, MDP0000673112, MDP0000707539, MDP0000928829, MDP0000175650, MDP0000407344, MDP0000125237, MDP0000339332, MDP0000262987, MDP0000285336, MDP0000130184, MDP0000826474, MDP0000293432, MDP0000260405, MDP0000349620, MDP0000817008, MDP0000314851, MDP0000307215, MDP0000141814, MDP0000940837, MDP0000186207, MDP0000221160, MDP0000358293,
MDP0000353963, MDP0000266721, MDP0000267794, MDP0000321880, MDP0000904537, MDP0000866499, MDP0000378591, MDP0000391657, MDP0000352200, MDP0000074103, MDP0000532243, MDP0000763453, MDP0000243247, MDP0000857271, MDP0000127462, MDP0000723073, MDP0000532986, MDP0000276006, MDP0000130738, MDP0000316383, MDP0000298341, MDP0000337892, MDP0000443611, MDP0000858039, MDP0000642244,
MDP0000451860, MDP0000418416, MDP0000460957, MDP0000334769, MDP0000228800, MDP0000926304, MDP0000338980, MDP0000271756, MDP0000200608, MDP0000155667, MDP0000152386, MDP0000198026, MDP0000248682, MDP0000298849, MDP0000196541, MDP0000785523, MDP0000142679, MDP0000195002, MDP0000937157, MDP0000474771, MDP0000255763, MDP0000346700, MDP0000302286, MDP0000182262, MDP0000268868,
MDP0000176613, MDP0000241913, MDP0000160107, MDP0000208635, MDP0000948645, MDP0000127757, MDP0000276067, MDP0000285658, MDP0000290880, MDP0000363287, MDP0000249658, MDP0000918141, MDP0000239113, MDP0000197812, MDP0000286209, MDP0000156582, MDP0000270106, MDP0000908448, MDP0000604702, MDP0000253821, MDP0000257872, MDP0000170800, MDP0000301407, MDP0000390676, MDP0000315476,
MDP0000289236, MDP0000758919, MDP0000823559, MDP0000472380, MDP0000143804, MDP0000288345, MDP0000312565, MDP0000159423, MDP0000753159, MDP0000162801, MDP0000353059, MDP0000142597, MDP0000633607, MDP0000222564, MDP0000147986, MDP0000868562, MDP0000810486, MDP0000292490, MDP0000234164, MDP0000358515, MDP0000711760, MDP0000294759, MDP0000194354, MDP0000198044, MDP0000328704,
MDP0000566760, MDP0000600123, MDP0000211630, MDP0000253706, MDP0000291509, MDP0000425190, MDP0000160719, MDP0000290660, MDP0000248767, MDP0000279461, MDP0000285119, MDP0000136030, MDP0000208977, MDP0000304468, MDP0000135865, MDP0000221154, MDP0000828573, MDP0000782093, MDP0000187637, MDP0000277672, MDP0000200799, MDP0000252463, MDP0000171200, MDP0000291264, MDP0000135303,
MDP0000122305, MDP0000932712, MDP0000297547, MDP0000294429, MDP0000278731, MDP0000218640, MDP0000147356, MDP0000314088, MDP0000198243, MDP0000251811, MDP0000188935, MDP0000151400, MDP0000249400, MDP0000293272, MDP0000381669, MDP0000923780, MDP0000274031, MDP0000440066, MDP0000289337, MDP0000282311, MDP0000673553, MDP0000214139, MDP0000257937, MDP0000172065, MDP0000313133,
MDP0000279924, MDP0000141329, MDP0000249184, MDP0000218549, MDP0000245379, MDP0000225751, MDP0000374881, MDP0000348040, MDP0000269393, MDP0000278185, MDP0000301110, MDP0000335839, MDP0000177294, MDP0000558366, MDP0000419194, MDP0000293827, MDP0000315967, MDP0000124935, MDP0000768445, MDP0000358296, MDP0000322436, MDP0000773784, MDP0000249098, MDP0000810173, MDP0000153987,
MDP0000258518, MDP0000304488, MDP0000841526, MDP0000270524, MDP0000312049, MDP0000248920, MDP0000467560, MDP0000129860, MDP0000495801, MDP0000481973, MDP0000300519, MDP0000248942, MDP0000785636, MDP0000290747, MDP0000343940, MDP0000250224, MDP0000292400, MDP0000197531, MDP0000220571, MDP0000352376, MDP0000661831, MDP0000271190, MDP0000202656, MDP0000181537, MDP0000298778,
MDP0000260735, MDP0000254312, MDP0000252254, MDP0000888527, MDP0000419045, MDP0000897255, MDP0000657440, MDP0000243888, MDP0000200122, MDP0000804970, MDP0000838290, MDP0000289324, MDP0000853654, MDP0000253891, MDP0000147944, MDP0000250102, MDP0000226853, MDP0000701985, MDP0000235077, MDP0000199661, MDP0000173446, MDP0000308938, MDP0000180284, MDP0000496370, MDP0000378275,
MDP0000875237, MDP0000140220, MDP0000250948, MDP0000130849, MDP0000198378, MDP0000292621, MDP0000124327, MDP0000613487, MDP0000647479, MDP0000687172, MDP0000676131, MDP0000258737, MDP0000321879, MDP0000367830, MDP0000218942, MDP0000231722, MDP0000180388, MDP0000178921, MDP0000203894, MDP0000188868, MDP0000139035, MDP0000150777, MDP0000574459, MDP0000271553, MDP0000176019,
MDP0000793896, MDP0000149478, MDP0000299118, MDP0000176476, MDP0000257307, MDP0000294594, MDP0000437664, MDP0000493936, MDP0000209498, MDP0000171887, MDP0000672840, MDP0000173824, MDP0000138275, MDP0000256429, MDP0000659695, MDP0000186907, MDP0000828243, MDP0000718381, MDP0000584095, MDP0000699055, MDP0000283457, MDP0000321776, MDP0000787432, MDP0000252164, MDP0000799658,
MDP0000261625, MDP0000224607, MDP0000281786, MDP0000144391, MDP0000201891, MDP0000188942, MDP0000913030, MDP0000446864, MDP0000424037, MDP0000139844, MDP0000147470, MDP0000322627, MDP0000734554, MDP0000150191, MDP0000868044, MDP0000265600, MDP0000279528, MDP0000188053, MDP0000162382, MDP0000945764, MDP0000303483, MDP0000415110, MDP0000130346, MDP0000321374, MDP0000548065,
MDP0000627342, MDP0000568928, MDP0000837950, MDP0000605632, MDP0000649942, MDP0000192207, MDP0000263404, MDP0000266034, MDP0000691742, MDP0000275713, MDP0000154557, MDP0000491428, MDP0000469813, MDP0000299981, MDP0000145847, MDP0000413365, MDP0000248461, MDP0000623542, MDP0000706762, MDP0000230980, MDP0000121690, MDP0000267128, MDP0000140460, MDP0000847956, MDP0000338770,
MDP0000252047, MDP0000336433, MDP0000169706, MDP0000250081, MDP0000640736, MDP0000555883, MDP0000241196, MDP0000792594, MDP0000897139, MDP0000137561, MDP0000211316, MDP0000312069, MDP0000154855, MDP0000220527, MDP0000822750, MDP0000307989, MDP0000199110, MDP0000136189, MDP0000831982, MDP0000125404, MDP0000274435, MDP0000297052, MDP0000309673, MDP0000875111, MDP0000155947,
MDP0000148260, MDP0000320218, MDP0000227455, MDP0000204470, MDP0000415189, MDP0000226045, MDP0000370448, MDP0000197480, MDP0000479652, MDP0000182101, MDP0000868045, MDP0000161160, MDP0000768644, MDP0000225450, MDP0000346031, MDP0000536815, MDP0000174854, MDP0000323668, MDP0000206951, MDP0000172357, MDP0000152242, MDP0000731039, MDP0000292917, MDP0000190871, MDP0000212352,
MDP0000602198, MDP0000241823, MDP0000764837, MDP0000874020, MDP0000154864, MDP0000622728, MDP0000308565, MDP0000305711, MDP0000263823, MDP0000772001, MDP0000200675, MDP0000899281, MDP0000221859, MDP0000121764, MDP0000621193, MDP0000851852, MDP0000734422, MDP0000318530, MDP0000124316, MDP0000148702, MDP0000262955, MDP0000278837, MDP0000321147, MDP0000267350, MDP0000711630,
MDP0000758868, MDP0000596661, MDP0000169869, MDP0000905316, MDP0000359974, MDP0000159973, MDP0000182585, MDP0000132934, MDP0000208025, MDP0000298108, MDP0000288906, MDP0000245188, MDP0000186517, MDP0000210716, MDP0000717305, MDP0000940296, MDP0000148156, MDP0000918737, MDP0000315645, MDP0000250138, MDP0000133986, MDP0000229742, MDP0000506415, MDP0000147150, MDP0000206141,
MDP0000128880, MDP0000217718, MDP0000357953, MDP0000181256, MDP0000835643, MDP0000797451, MDP0000281935, MDP0000149922, MDP0000574641, MDP0000162468, MDP0000294785, MDP0000169615, MDP0000153362, MDP0000233141, MDP0000777643, MDP0000238513, MDP0000195713, MDP0000293269, MDP0000229910, MDP0000311911, MDP0000310940, MDP0000308053, MDP0000172674, MDP0000201481, MDP0000222736,
MDP0000151066, MDP0000723275, MDP0000921515, MDP0000871981, MDP0000245055, MDP0000495592, MDP0000256979, MDP0000178668, MDP0000254335, MDP0000863082, MDP0000252635, MDP0000398788, MDP0000659655, MDP0000607414, MDP0000319753, MDP0000189164, MDP0000774727, MDP0000744833, MDP0000233668, MDP0000549807, MDP0000185616, MDP0000616396, MDP0000758768, MDP0000177488, MDP0000645154,
MDP0000252008, MDP0000358076, MDP0000545129, MDP0000396307, MDP0000586873, MDP0000129051, MDP0000259112, MDP0000252789, MDP0000241469, MDP0000822948, MDP0000533306, MDP0000146396, MDP0000645887, MDP0000274608, MDP0000248702, MDP0000590954, MDP0000208346, MDP0000293188, MDP0000218940, MDP0000463739, MDP0000786620, MDP0000186026, MDP0000700383, MDP0000246270, MDP0000146867,
MDP0000258724, MDP0000226530, MDP0000548297, MDP0000854639, MDP0000733294, MDP0000258057, MDP0000254883, MDP0000368098, MDP0000222404, MDP0000353975, MDP0000296243, MDP0000292077, MDP0000154788, MDP0000207080, MDP0000190628, MDP0000619244, MDP0000144978, MDP0000757026, MDP0000499738, MDP0000813713, MDP0000175027, MDP0000243196, MDP0000174946, MDP0000313081, MDP0000118831,
MDP0000169044, MDP0000312640, MDP0000292816, MDP0000394035, MDP0000255900, MDP0000276976, MDP0000137032, MDP0000400366, MDP0000205433, MDP0000175950, MDP0000119028, MDP0000287757, MDP0000292481, MDP0000269923, MDP0000231283, MDP0000690979, MDP0000905600, MDP0000373007, MDP0000548560, MDP0000209739, MDP0000166432, MDP0000266650, MDP0000736994, MDP0000280947, MDP0000547757,
MDP0000261953, MDP0000181883, MDP0000308350, MDP0000146811, MDP0000336867, MDP0000304469, MDP0000850723, MDP0000883813, MDP0000607325, MDP0000778974, MDP0000194889, MDP0000299484, MDP0000138824, MDP0000148485, MDP0000121830, MDP0000313033, MDP0000190966, MDP0000258661
